AGORA2 Campylobacter upsaliensis RM3195: Bile acid metabolism
Organism: Campylobacter upsaliensis RM3195
3 reactions and 1 gene.

- 7alpha,12alpha-Dihydroxy-3-oxochol-4-enoate <=> H2O + 12alpha-Hydroxy-3-oxochola-4,6-dienoate in the cytosol. 7alpha,12alpha-dihydroxy-3-oxochol-4-enoate hydro-lyase, encoded by WP_004275633.1.
- Glycodeoxycholic Acid + H2O => deoxycholic acid + Glycine + H+ in the periplasm. Glycodeoxycholate hydrolysis by bile salt hydrolase (EC 3.5.1.24), periplasmatic, no gene assigned.
- H2O + Taurodeoxycholic acid => deoxycholic acid + Taurine in the periplasm. Taurodeoxycholate hydrolysis by bile salt hydrolase (EC 3.5.1.24), periplasmatic, no gene assigned.